One subsystem of AGORA2 Klebsiella oxytoca ERR2221400, a genome-scale metabolic model of Klebsiella oxytoca ERR2221400, version 2.01: 4 reactions and 6 genes.
Reactions are grouped by the subsystem they have in other AGORA2 strains.

1. Aminobutyraldehyde Dehydrogenase, EC 1.2.1.-, 1.2.1.19, 1.2.1.3
   4-Aminobutanal + H2O + NAD+ → 4-Aminobutanoate + 2 H+ + NADH  (cytoplasm)
   Genes: ERR2221400.contigs.RAST.CDS.575 or ERR2221400.contigs.RAST.CDS.43 or ERR2221400.contigs.RAST.CDS.1420 or ERR2221400.contigs.RAST.CDS.2671 or ERR2221400.contigs.RAST.CDS.2664

2. 4-Aminobutyraldehyde:nad[c]+ oxidoreductase, EC 1.2.1.3
   4-Aminobutanal + H2O + NADP+ ⇌ 4-Aminobutanoate + 2 H+ + NADPH  (cytoplasm)
   Genes: ERR2221400.contigs.RAST.CDS.575 or ERR2221400.contigs.RAST.CDS.1420 or ERR2221400.contigs.RAST.CDS.43

3. Aspartate 1-Decarboxylase, EC 4.1.1.11, 4.1.1.15
   L-aspartate + H+ → beta-alanine + CO2  (cytoplasm)
   Genes: ERR2221400.contigs.RAST.CDS.2130

4. Beta-Aminopropion Aldehyde:NAD+ Oxidoreductase
   beta-Aminopropion aldehyde + H2O + NAD+ → beta-alanine + 2 H+ + NADH  (cytoplasm)
   Genes: ERR2221400.contigs.RAST.CDS.575 or ERR2221400.contigs.RAST.CDS.43 or ERR2221400.contigs.RAST.CDS.1420

Subsystem: Beta-alanine metabolism